# Cysteine and methionine metabolism - Desulfosporosinus meridiei
KEGG pathway dmi00270
Organism: Desulfosporosinus meridiei (Prokaryotes > Bacteria > Clostridia > Desulfosporosinus)
Genes are placed on KEGG's reference pathway by orthology. The organism may not use every step.
Class: Metabolism > Amino acid metabolism

Cysteine biosynthesis, serine => cysteine (module M00021, complete in this genome):
(1) L-Serine <=> O-Acetyl-L-serine. L-Serine + Acetyl-CoA <=> O-Acetyl-L-serine + CoA (R00586, EC 2.3.1.30). Catalysed by serine O-acetyltransferase: Desmer_0223.
(2) O-Acetyl-L-serine + Hydrogen sulfide => L-Cysteine. O-Acetyl-L-serine + Hydrogen sulfide <=> L-Cysteine + Acetate (R00897, EC 2.5.1.47). Catalysed by cysteine synthase: Desmer_0918, Desmer_1293.

Methionine biosynthesis, aspartate => homoserine => methionine (module M00017, partly present):
(1) L-Aspartate => 4-Phospho-L-aspartate. ATP + L-Aspartate <=> ADP + 4-Phospho-L-aspartate (R00480, EC 2.7.2.4). Catalysed by aspartate kinase: Desmer_3105, Desmer_3651.
(2) 4-Phospho-L-aspartate => L-Aspartate 4-semialdehyde. L-Aspartate 4-semialdehyde + Orthophosphate + NADP+ <=> 4-Phospho-L-aspartate + NADPH + H+ (R02291, EC 1.2.1.11). Catalysed by aspartate-semialdehyde dehydrogenase: Desmer_3652.
(3) L-Aspartate 4-semialdehyde <=> L-Homoserine. L-Homoserine + NAD+ <=> L-Aspartate 4-semialdehyde + NADH + H+ (R01773, EC 1.1.1.3). Catalysed by homoserine dehydrogenase: Desmer_2799. Alternatively: L-Homoserine + NADP+ <=> L-Aspartate 4-semialdehyde + NADPH + H+ (R01775, EC 1.1.1.3). Catalysed by homoserine dehydrogenase: Desmer_2799.
(4) L-Homoserine <=> O-Succinyl-L-homoserine. Succinyl-CoA + L-Homoserine <=> CoA + O-Succinyl-L-homoserine (R01777, EC 2.3.1.46). Catalysed by homoserine O-succinyltransferase/O-acetyltransferase: Desmer_0457.
(5) O-Succinyl-L-homoserine => L-Cystathionine. Reaction R03260. No gene is listed for this step.
(6) From the product of step 3: L-Homoserine => O-Phospho-L-homoserine. ATP + L-Homoserine <=> ADP + O-Phospho-L-homoserine (R01771, EC 2.7.1.39). Catalysed by homoserine kinase: Desmer_2800.
(7) O-Phospho-L-homoserine => L-Cystathionine. Reaction R13363. No gene is listed for this step.
(8) L-Cystathionine => L-Homocysteine. L-Cystathionine + H2O <=> L-Homocysteine + Ammonia + Pyruvate (R01286, EC 4.4.1.13). Catalysed by cysteine-S-conjugate beta-lyase: Desmer_2154.
(9) L-Homocysteine => L-Methionine. 5-Methyltetrahydrofolate + L-Homocysteine <=> Tetrahydrofolate + L-Methionine (R00946, EC 2.1.1.13). Catalysed by 5-methyltetrahydrofolate--homocysteine methyltransferase: Desmer_0514.

Methionine degradation (module M00035, partly present):
(1) L-Methionine => S-Adenosyl-L-methionine. Orthophosphate + Diphosphate + S-Adenosyl-L-methionine <=> ATP + L-Methionine + H2O (R00177, EC 2.5.1.6). Catalysed by S-adenosylmethionine synthetase: Desmer_3789.
(2) S-Adenosyl-L-methionine => S-Adenosyl-L-homocysteine. S-Adenosyl-L-methionine + DNA cytosine <=> S-Adenosyl-L-homocysteine + 5-Methylcytosine in DNA (R04858, EC 2.1.1.37). Catalysed by DNA (cytosine-5)-methyltransferase 1: Desmer_1245.
(3) S-Adenosyl-L-homocysteine => L-Homocysteine. S-Adenosyl-L-homocysteine + H2O <=> Adenosine + L-Homocysteine (R00192, EC 3.13.2.1). Catalysed by adenosylhomocysteinase: Desmer_1658.
(4) L-Serine + L-Homocysteine => L-Cystathionine. Reaction R01290. No gene is listed for this step.

Further reactions:
- S-Adenosyl-L-methionine => S-Adenosylmethioninamine. S-Adenosyl-L-methionine + H+ <=> S-Adenosylmethioninamine + CO2 (R00178, EC 4.1.1.50). Catalysed by S-adenosylmethionine decarboxylase: Desmer_0017, Desmer_1195.
- S-Adenosylmethioninamine => 5'-Methylthioadenosine. S-Adenosylmethioninamine + Putrescine <=> 5'-Methylthioadenosine + Spermidine (R01920, EC 2.5.1.16). Catalysed by spermidine synthase: Desmer_0135.
- 5'-Methylthioadenosine => S-Methyl-5-thio-D-ribose 1-phosphate. 5'-Methylthioadenosine + Orthophosphate <=> Adenine + S-Methyl-5-thio-D-ribose 1-phosphate (R01402, EC 2.4.2.28). Catalysed by purine-nucleoside/S-methyl-5'-thioadenosine phosphorylase / adenosine deaminase: Desmer_3836.
- S-Methyl-5-thio-D-ribose 1-phosphate <=> S-Methyl-5-thio-D-ribulose 1-phosphate (R04420, EC 5.3.1.23). Catalysed by methylthioribose-1-phosphate isomerase: Desmer_3737.
- Methanethiol => L-Methionine. O-Acetyl-L-homoserine + Methanethiol <=> L-Methionine + Acetate (R00651, EC 2.5.1.49). Catalysed by O-acetylhomoserine (thiol)-lyase: Desmer_0458.
- 5'-Methylthioadenosine => 5'-S-Methyl-5'-thioinosine. 5'-Methylthioadenosine + H2O <=> 5'-S-Methyl-5'-thioinosine + Ammonia (R09660, EC 3.5.4.31). Catalysed by 5-methylthioadenosine/S-adenosylhomocysteine deaminase: Desmer_1312, Desmer_3736.
- 5'-S-Methyl-5'-thioinosine => S-Methyl-5-thio-D-ribose 1-phosphate. 5'-S-Methyl-5'-thioinosine + Orthophosphate <=> Hypoxanthine + S-Methyl-5-thio-D-ribose 1-phosphate (R09668, EC 2.4.2.44). Catalysed by 5'-methylthioinosine phosphorylase: Desmer_3738.
- L-Aspartate 4-semialdehyde => L-Homocysteine. Hydrogen sulfide + L-Aspartate 4-semialdehyde + 2 Reduced ferredoxin + 2 H+ <=> L-Homocysteine + H2O + 2 Oxidized ferredoxin (R12505, EC 2.8.1.16). Catalysed by L-aspartate semialdehyde sulfurtransferase: Desmer_0317; L-aspartate semialdehyde sulfurtransferase ferredoxin: Desmer_0318.
- S-Inosyl-L-homocysteine => S-Adenosyl-L-homocysteine. S-Adenosyl-L-homocysteine + H2O <=> S-Inosyl-L-homocysteine + Ammonia (R00193, EC 3.5.4.28). Catalysed by 5-methylthioadenosine/S-adenosylhomocysteine deaminase: Desmer_1312, Desmer_3736.
- L-Homoserine => O-Acetyl-L-homoserine. Acetyl-CoA + L-Homoserine <=> CoA + O-Acetyl-L-homoserine (R01776, EC 2.3.1.31). Catalysed by homoserine O-succinyltransferase/O-acetyltransferase: Desmer_0457.
- O-Acetyl-L-homoserine => L-Homocysteine. O-Acetyl-L-homoserine + Hydrogen sulfide <=> L-Homocysteine + Acetate (R01287, EC 2.5.1.49). Catalysed by O-acetylhomoserine (thiol)-lyase: Desmer_0458.
- O-Acetyl-L-homoserine => L-Homocysteine. O-Acetyl-L-homoserine + Thiosulfate + Thioredoxin + H+ <=> L-Homocysteine + Sulfite + Thioredoxin disulfide + Acetate (R02026). Catalysed by O-acetylhomoserine (thiol)-lyase: Desmer_0458.
- 2-Oxobutanoate <=> (S)-2-Aminobutanoate. (S)-2-Aminobutanoate + 2-Oxoglutarate <=> 2-Oxobutanoate + L-Glutamate (R10991, EC 2.6.1.42). Catalysed by branched-chain amino acid aminotransferase: Desmer_1477, Desmer_2798.
- L-Cysteine <=> Pyruvate. L-Cysteine + H2O <=> Hydrogen sulfide + Pyruvate + Ammonia (R00782, EC 4.4.1.13). Catalysed by cysteine-S-conjugate beta-lyase: Desmer_2154.
- 3-Sulfino-L-alanine => 3-Sulfinylpyruvate. 3-Sulfino-L-alanine + 2-Oxoglutarate <=> 3-Sulfinylpyruvate + L-Glutamate (R02619, EC 2.6.1.1). Catalysed by aspartate aminotransferase: Desmer_2778.
- L-Cysteine <=> Mercaptopyruvate. L-Cysteine + 2-Oxoglutarate <=> Mercaptopyruvate + Glutamate (R00896, EC 2.6.1.1). Catalysed by aspartate aminotransferase: Desmer_2778.
- L-Cysteate <=> 3-Sulfopyruvate. L-Cysteate + 2-Oxoglutarate <=> 3-Sulfopyruvate + L-Glutamate (R02433, EC 2.6.1.1). Catalysed by aspartate aminotransferase: Desmer_2778.
- L-Cysteine <=> D-Cysteine (R00903, EC 5.1.1.10). Catalysed by amino-acid racemase: Desmer_2836.
- D-Cysteine => Pyruvate. D-Cysteine + H2O <=> Hydrogen sulfide + Ammonia + Pyruvate (R01874, EC 4.4.1.15). Catalysed by D-cysteine desulfhydrase: Desmer_0610.
- L-Cystine => Thiocysteine. L-Cystine + H2O <=> Pyruvate + Ammonia + Thiocysteine (R02408, EC 4.4.1.13). Catalysed by cysteine-S-conjugate beta-lyase: Desmer_2154.
- L-Serine => Dehydroalanine. L-Serine <=> Dehydroalanine + H2O (R00590, EC 4.3.1.17). Catalysed by L-serine dehydratase: Desmer_3760, Desmer_3761.
- O-Phospho-L-serine <=> 3-Phosphonooxypyruvate. O-Phospho-L-serine + 2-Oxoglutarate <=> 3-Phosphonooxypyruvate + L-Glutamate (R04173, EC 2.6.1.52). Catalysed by phosphoserine aminotransferase: Desmer_0888.
- 3-Phosphonooxypyruvate <=> 3-Phospho-D-glycerate. 3-Phospho-D-glycerate + NAD+ <=> 3-Phosphonooxypyruvate + NADH + H+ (R01513, EC 1.1.1.95). Catalysed by D-3-phosphoglycerate dehydrogenase / 2-oxoglutarate reductase: Desmer_0889.
- O-Phospho-L-serine => L-Cysteine. O-Phospho-L-serine + Hydrogen sulfide <=> L-Cysteine + Orthophosphate (R07274, EC 2.5.1.47). Catalysed by cysteine synthase: Desmer_0918, Desmer_1293.
- O-Acetyl-L-serine => S-Sulfo-L-cysteine. O-Acetyl-L-serine + Thiosulfate <=> S-Sulfo-L-cysteine + Acetate (R03132, EC 2.5.1.144). Catalysed by S-sulfo-L-cysteine synthase (O-acetyl-L-serine-dependent): Desmer_3312.

Modules complete in this genome:
- Cysteine biosynthesis, serine => cysteine (M00021)
